Path2Models BMID000000141184: Glycolysis / Gluconeogenesis
Organism: Hyphomicrobium sp. (strain MC1)
41 reactions and 53 genes.
The model assigns no subsystems; reactions are grouped by the KEGG pathway of their KEGG reaction, so a group may be only a fragment of its pathway. Arrows are two-way because the pipeline did not curate directions.

- D-fructofuranose 1,6-bisphosphate(4-) ⇌ D-glyceraldehyde 3-phosphate + glycerone phosphate in the intracellular. D-fructose-1,6-bisphosphate D-glyceraldehyde-3-phosphate-lyase (glycerone-phosphate-forming) (EC 4.1.2.13), encoded by HYPMC_0994 or MetaCyc_GJ7O_996_MONOMER. KEGG R01068, R01070.
- H(+) + NADH(2-) + 3-phosphonato-D-glyceroyl phosphate(4-) ⇌ D-glyceraldehyde 3-phosphate + NAD(+) + phosphate in the intracellular. D-glyceraldehyde-3-phosphate:NAD+ oxidoreductase (phosphorylating) (EC 1.2.1.12, 1.2.1.13, 1.2.1.59), encoded by HYPMC_0995 or MetaCyc_GJ7O_997_MONOMER. KEGG R01061.
- glycerone phosphate ⇌ D-glyceraldehyde 3-phosphate in the intracellular. D-glyceraldehyde-3-phosphate aldose-ketose-isomerase (EC 5.3.1.1), encoded by HYPMC_1595 or MetaCyc_GJ7O_1600_MONOMER. KEGG R01015.
- H(+) + 3-phosphonato-D-glyceroyl phosphate(4-) + NADPH ⇌ NADP(+) + D-glyceraldehyde 3-phosphate + phosphate in the intracellular. D-glyceraldehyde-3-phosphate:NADP+ oxidoreductase (phosphorylating) (EC 1.2.1.13, 1.2.1.59), encoded by HYPMC_0995 or MetaCyc_GJ7O_1205_MONOMER. KEGG R01063.
- 2 H(+) + 3-phospho-D-glycerate + 2 reduced ferredoxin ⇌ 2 oxidized ferredoxin + H2O + D-glyceraldehyde 3-phosphate in the intracellular. D-glyceraldehyde-3-phosphate:ferredoxin oxidoreductase (EC 1.2.7.5, 1.2.7.6), no gene assigned. KEGG R07159.
- H2O + NADP(+) + D-glyceraldehyde 3-phosphate ⇌ 2 H(+) + 3-phospho-D-glycerate + NADPH in the intracellular. D-glyceraldehyde 3-phosphate:NADP+ oxidoreductase (EC 1.2.1.9), encoded by MetaCyc_GJ7O_1205_MONOMER. KEGG R01058.
- 3-phospho-D-glycerate ⇌ 2-phospho-D-glycerate in the intracellular. 2-Phospho-D-glycerate 2,3-phosphomutase (EC 5.4.2.1, 5.4.2.4), encoded by HYPMC_2948 or HYPMC_4635 or MetaCyc_GJ7O_963_MONOMER or MetaCyc_GJ7O_2961_MONOMER or MetaCyc_GJ7O_3759_MONOMER or MetaCyc_GJ7O_4647_MONOMER. KEGG R01518.
- H2O + phosphoenolpyruvate ⇌ 2-phospho-D-glycerate in the intracellular. 2-phospho-D-glycerate hydro-lyase (phosphoenolpyruvate-forming) (EC 4.2.1.11), encoded by HYPMC_1967 or MetaCyc_GJ7O_1968_MONOMER. KEGG R00658.
- 3-phosphonato-D-glyceroyl phosphate(4-) + ADP ⇌ 3-phospho-D-glycerate + ATP in the intracellular. ATP:3-phospho-D-glycerate 1-phosphotransferase (EC 2.7.2.3), encoded by HYPMC_1903 or MetaCyc_GJ7O_1904_MONOMER. KEGG R01512.
- H(+) + CO(2) + reduced ferredoxin + acetyl-CoA(4-) ⇌ CoA + oxidized ferredoxin + pyruvate in the intracellular. pyruvate:ferredoxin 2-oxidoreductase (CoA-acetylating) (EC 1.2.7.-, 1.2.7.1), encoded by HYPMC_0536 or HYPMC_0537 or HYPMC_0538 or HYPMC_4522. KEGG R01196.
- H(+) + H(+) + pyruvate + Thiamine diphosphate ⇌ CO(2) + 2-Hydroxyethyl-ThPP in the intracellular. pyruvate:thiamin diphosphate acetaldehydetransferase (decarboxylating) (EC 1.2.4.1, 2.2.1.6, 4.1.1.1), encoded by HYPMC_0536 or HYPMC_1458 or HYPMC_1461 or HYPMC_0537 or HYPMC_0538 or HYPMC_4522 or MetaCyc_GJ7O_530_MONOMER. KEGG R00014.
- H(+) + [Dihydrolipoyllysine-residue acetyltransferase] S-acetyldihydrolipoyllysine + Thiamine diphosphate ⇌ 2-Hydroxyethyl-ThPP + Enzyme N6-(lipoyl)lysine in the intracellular. R03270 (EC 1.2.4.1), encoded by HYPMC_0536 or HYPMC_0537 or HYPMC_0538 or HYPMC_4522. KEGG R03270.
- H(+) + NADH(2-) + Enzyme N6-(lipoyl)lysine ⇌ dihydrolipoylprotein + NAD(+) in the intracellular. enzyme N6-(dihydrolipoyl)lysine:NAD+ oxidoreductase (EC 1.8.1.4), encoded by HYPMC_0538 or HYPMC_4522 or HYPMC_4524 or HYPMC_4525 or HYPMC_0536 or HYPMC_0537. KEGG R07618.
- dihydrolipoylprotein + acetyl-CoA(4-) ⇌ CoA + [Dihydrolipoyllysine-residue acetyltransferase] S-acetyldihydrolipoyllysine in the intracellular. acetyl-CoA:enzyme N6-(dihydrolipoyl)lysine S-acetyltransferase (EC 2.3.1.12), encoded by HYPMC_0537 or HYPMC_0536 or HYPMC_0538 or HYPMC_4522. KEGG R02569.
- H(+) + NADH(2-) + acetaldehyde ⇌ ethanol + NAD(+) in the intracellular. ethanol:NAD+ oxidoreductase (EC 1.1.1.1, 1.1.1.6, 1.1.1.71, 1.1.1.78), encoded by HYPMC_4040 or HYPMC_0485 or HYPMC_0488 or HYPMC_3613 or HYPMC_4861 or MetaCyc_GJ7O_2600_MONOMER or MetaCyc_GJ7O_4883_MONOMER. KEGG R00754.
- 2 H(+) + 2 a reduced cytochrome cL + acetaldehyde ⇌ ethanol + 2 Cytochrome cL in the intracellular. ethanol:cytochrome c oxidoreductase (EC 1.1.2.7), encoded by HYPMC_0485 or HYPMC_0488 or HYPMC_3613 or HYPMC_4040 or HYPMC_4861. KEGG R09127.
- 2 H(+) + 2 ferrocytochrome c + acetaldehyde ⇌ 2 ferricytochrome c + ethanol in the intracellular. ethanol:cytochrome c oxidoreductase (EC 1.1.2.8), encoded by HYPMC_3613 or HYPMC_4861 or HYPMC_0485 or HYPMC_0488 or HYPMC_4040. KEGG R05198.
- H(+) + NADPH + acetaldehyde ⇌ ethanol + NADP(+) in the intracellular. Ethanol:NADP+ oxidoreductase (EC 1.1.1.1, 1.1.1.184, 1.1.1.191, 1.1.1.2, 1.1.1.21, 1.1.1.215, 1.1.1.263, 1.1.1.265, 1.1.1.283, 1.1.1.71, 1.1.1.72, 1.1.1.79, 1.1.1.91), encoded by HYPMC_0485 or HYPMC_0488 or HYPMC_3613 or HYPMC_4040 or HYPMC_4861. KEGG R00746.
- H(+) + NADH(2-) + pyruvate ⇌ (S)-lactate + NAD(+) in the intracellular. (S)-Lactate:NAD+ oxidoreductase (EC 1.1.1.27), encoded by HYPMC_2187. KEGG R00703.
- H2O + acetaldehyde + NAD(+) ⇌ 2 H(+) + NADH(2-) + acetate in the intracellular. Acetaldehyde:NAD+ oxidoreductase (EC 1.17.1.4, 1.2.1.18, 1.2.1.19, 1.2.1.21, 1.2.1.22, 1.2.1.24, 1.2.1.28, 1.2.1.3, 1.2.1.31, 1.2.1.32, 1.2.1.36, 1.2.1.39, 1.2.1.41, 1.2.1.46, 1.2.1.47, 1.2.1.48, 1.2.1.5, 1.2.1.69, 1.2.1.8, 1.5.1.12), encoded by MetaCyc_GJ7O_178_MONOMER. KEGG R00710.
- diphosphate(3-) + AMP + acetyl-CoA(4-) ⇌ CoA + acetate + ATP in the intracellular. Acetate:CoA ligase (AMP-forming) (EC 6.2.1.1), encoded by HYPMC_4808 or MetaCyc_GJ7O_4822_MONOMER. KEGG R00235.
- CoA + acetate + ATP ⇌ acetyl-CoA(4-) + ADP + phosphate in the intracellular. Acetate:CoA ligase (ADP-forming) (EC 6.2.1.13), encoded by HYPMC_4808. KEGG R00229.
- CO(2) + ADP + phosphoenolpyruvate ⇌ ATP + oxaloacetate in the intracellular. ATP:oxaloacetate carboxy-lyase (transphosphorylating;phosphoenolpyruvate-forming) (EC 4.1.1.49), encoded by HYPMC_0568 or HYPMC_4392 or MetaCyc_GJ7O_4403_MONOMER or MetaCyc_GJ7O_562_MONOMER. KEGG R00341.
- H(+) + oxaloacetate + GTP ⇌ CO(2) + GDP(2-) + phosphoenolpyruvate in the intracellular. GTP:oxaloacetate carboxy-lyase (adding GTP;phosphoenolpyruvate-forming) (EC 4.1.1.32), encoded by HYPMC_0568 or HYPMC_4392 or MetaCyc_GJ7O_4403_MONOMER. KEGG R00431.
- H(+) + CO(2) + phosphoenolpyruvate + IDP ⇌ ITP(3-) + oxaloacetate in the intracellular. ITP:oxaloacetate carboxy-lyase (adding ITP; phosphoenolpyruvate-forming) (EC 4.1.1.32, 4.1.1.49), encoded by HYPMC_0568 or HYPMC_4392. KEGG R00726.
- pyruvate + ATP ⇌ H(+) + ADP + phosphoenolpyruvate in the intracellular. ATP:pyruvate 2-O-phosphotransferase (EC 2.7.1.40), encoded by HYPMC_0760 or HYPMC_4132 or MetaCyc_GJ7O_759_MONOMER. KEGG R00200.
- H2O + D-fructofuranose 1,6-bisphosphate(4-) ⇌ beta-D-fructofuranose 6-phosphate(2-) + phosphate in the intracellular. D-Fructose-1,6-bisphosphate 1-phosphohydrolase (EC 3.1.3.11), encoded by HYPMC_2498 or HYPMC_4373 or MetaCyc_GJ7O_2501_MONOMER or MetaCyc_GJ7O_4384_MONOMER. KEGG R00762, R04780.
- beta-D-fructofuranose 6-phosphate(2-) ⇌ alpha-D-glucose 6-phosphate(2-) in the intracellular. alpha-D-Glucose 6-phosphate ketol-isomerase (EC 5.3.1.9), encoded by HYPMC_3842 or MetaCyc_GJ7O_3850_MONOMER. KEGG R02740.
- alpha-D-glucose 6-phosphate(2-) ⇌ alpha-D-glucose 1-phosphate(2-) in the intracellular. alpha-D-Glucose 1-phosphate 1,6-phosphomutase (EC 5.4.2.10, 5.4.2.2, 5.4.2.5, 5.4.2.6, 5.4.2.8), encoded by HYPMC_2323 or MetaCyc_GJ7O_2325_MONOMER. KEGG R00959.
- alpha-D-glucose 6-phosphate(2-) ⇌ beta-D-glucose 6-phosphate(2-) in the intracellular. alpha-D-Glucose 6-phosphate ketol-isomerase (EC 5.1.3.15, 5.3.1.9), encoded by HYPMC_3842. KEGG R02739.
- beta-D-fructofuranose 6-phosphate(2-) ⇌ beta-D-glucose 6-phosphate(2-) in the intracellular. D-glucose-6-phosphate aldose-ketose-isomerase (EC 5.3.1.9), encoded by HYPMC_3842 or MetaCyc_GJ7O_3850_MONOMER. KEGG R00771, R03321.
- beta-D-glucose + an oligophosphate ⇌ an oligophosphate + beta-D-glucose 6-phosphate(2-) in the intracellular. Polyphosphate:D-glucose 6-phosphotransferase (EC 2.7.1.63), encoded by HYPMC_2628. KEGG R02187.
- an oligophosphate + alpha-D-glucose ⇌ an oligophosphate + alpha-D-glucose 6-phosphate(2-) in the intracellular. Polyphosphate:D-glucose 6-phosphotransferase (EC 2.7.1.63), encoded by HYPMC_2628. KEGG R02189.
- H(+) + alpha-D-glucose 6-phosphate(2-) + ADP ⇌ ATP + alpha-D-glucose in the intracellular. ATP:alpha-D-glucose 6-phosphotransferase (EC 2.7.1.1, 2.7.1.2), encoded by HYPMC_2628. KEGG R01786.
- H2O + alpha-D-glucose 6-phosphate(2-) ⇌ phosphate + alpha-D-glucose in the intracellular. alpha-D-Glucose 6-phosphate phosphohydrolase (EC 3.1.3.9), encoded by HYPMC_2628. KEGG R01788.
- H(+) + AMP + alpha-D-glucose 6-phosphate(2-) ⇌ ADP + alpha-D-glucose in the intracellular. ADP:D-glucose 6-phosphotransferase (EC 2.7.1.147), encoded by HYPMC_2628. KEGG R09085.
- beta-D-glucose ⇌ alpha-D-glucose in the intracellular. D-glucose 1-epimerase (EC 5.1.3.3), no gene assigned. KEGG R01602.
- H(+) + beta-D-glucose 6-phosphate(2-) + ADP ⇌ beta-D-glucose + ATP in the intracellular. ATP:beta-D-glucose 6-phosphotransferase (EC 2.7.1.1, 2.7.1.2), encoded by HYPMC_2628. KEGG R01600.
- H(+) + AMP + beta-D-glucose 6-phosphate(2-) ⇌ beta-D-glucose + ADP in the intracellular. ADP:D-glucose 6-phosphotransferase (EC 2.7.1.147), encoded by HYPMC_2628. KEGG R09086.
- H(+) + D-fructofuranose 1,6-bisphosphate(4-) + ADP ⇌ ATP + beta-D-fructofuranose 6-phosphate(2-) in the intracellular. ATP:D-fructose-6-phosphate 1-phosphotransferase (EC 2.7.1.11), encoded by HYPMC_2498 or HYPMC_4373. KEGG R00756, R04779.
- H(+) + AMP + D-fructofuranose 1,6-bisphosphate(4-) ⇌ ADP + beta-D-fructofuranose 6-phosphate(2-) in the intracellular. ADP:D-fructose-6-phosphate 1-phosphotransferase (EC 2.7.1.146), encoded by HYPMC_2498 or HYPMC_4373. KEGG R05805, R09084.

Genes: HYPMC_0994, MetaCyc_GJ7O_996_MONOMER, HYPMC_4040, HYPMC_0485, HYPMC_0488, HYPMC_3613, HYPMC_4861, MetaCyc_GJ7O_2600_MONOMER, MetaCyc_GJ7O_4883_MONOMER, HYPMC_0536, HYPMC_1458, HYPMC_1461, HYPMC_0537, HYPMC_0538, HYPMC_4522, MetaCyc_GJ7O_530_MONOMER, HYPMC_0760, HYPMC_4132, MetaCyc_GJ7O_759_MONOMER, HYPMC_1967, MetaCyc_GJ7O_1968_MONOMER, HYPMC_2948, HYPMC_4635, MetaCyc_GJ7O_963_MONOMER, MetaCyc_GJ7O_2961_MONOMER, MetaCyc_GJ7O_3759_MONOMER, MetaCyc_GJ7O_4647_MONOMER, HYPMC_0995, MetaCyc_GJ7O_997_MONOMER, HYPMC_1595, MetaCyc_GJ7O_1600_MONOMER, HYPMC_2498, HYPMC_4373, MetaCyc_GJ7O_2501_MONOMER, MetaCyc_GJ7O_4384_MONOMER, HYPMC_3842, MetaCyc_GJ7O_3850_MONOMER, HYPMC_2323, MetaCyc_GJ7O_2325_MONOMER, HYPMC_4524, HYPMC_4525, HYPMC_1903, MetaCyc_GJ7O_1904_MONOMER, HYPMC_2628, HYPMC_0568, HYPMC_4392, MetaCyc_GJ7O_4403_MONOMER, MetaCyc_GJ7O_562_MONOMER, HYPMC_4808, MetaCyc_GJ7O_4822_MONOMER, HYPMC_2187, MetaCyc_GJ7O_1205_MONOMER, MetaCyc_GJ7O_178_MONOMER